RNA polymerase - Candidatus Nitrotoga arctica
KEGG pathway narc03020
Organism: Candidatus Nitrotoga arctica (Prokaryotes > Bacteria > Betaproteobacteria > Nitrotoga)
The steps and any description are KEGG's general ones. This genome's genes are matched to them by orthology.
Class: Genetic Information Processing > Transcription

## Genes
* rpoB (NTG6680_2907): RNA polymerase subunit beta [K03043; EC 2.7.7.6]
* rpoC (NTG6680_2906): RNA polymerase subunit beta' [K03046; EC 2.7.7.6]
* rpoA (NTG6680_2875): RNA polymerase subunit alpha [K03040; EC 2.7.7.6]
* rpoZ (NTG6680_0634): DNA-directed RNA polymerase subunit omega [K03060; EC 2.7.7.6]
